A KEGG organism pathway
Organism: Neorhizobium petrolearium (Prokaryotes > Bacteria > Alphaproteobacteria > Neorhizobium)
Derived from the reference map by orthology, which does not show that the pathway is active here.

[Reactions]
UDP-N-acetyl-alpha-D-glucosamine => UDP-N-acetyl-3-(1-carboxyvinyl)-D-glucosamine. Phosphoenolpyruvate + UDP-N-acetyl-alpha-D-glucosamine <=> UDP-N-acetyl-3-(1-carboxyvinyl)-D-glucosamine + Orthophosphate (R00660, EC 2.5.1.7). Catalysed by UDP-N-acetylglucosamine 1-carboxyvinyltransferase: murA (QEO92_01225), murA (QEO92_11945), QEO92_12290.
UDP-N-acetyl-3-(1-carboxyvinyl)-D-glucosamine => UDP-N-acetylmuramate. UDP-N-acetylmuramate + NAD+ <=> UDP-N-acetyl-3-(1-carboxyvinyl)-D-glucosamine + NADH + H+ (R03191, EC 1.3.1.98). Catalysed by UDP-N-acetylmuramate dehydrogenase: murB (QEO92_11220).
UDP-N-acetylmuramate => UDP-N-acetylmuramoyl-L-alanine. ATP + UDP-N-acetylmuramate + L-Alanine <=> ADP + Orthophosphate + UDP-N-acetylmuramoyl-L-alanine (R03193, EC 6.3.2.8). Catalysed by UDP-N-acetylmuramate--alanine ligase: murC (QEO92_11225).
UDP-N-acetylmuramoyl-L-alanine => UDP-N-acetylmuramoyl-L-alanyl-D-glutamate. ATP + UDP-N-acetylmuramoyl-L-alanine + D-Glutamate <=> ADP + Orthophosphate + UDP-N-acetylmuramoyl-L-alanyl-D-glutamate (R02783, EC 6.3.2.9). Catalysed by UDP-N-acetylmuramoylalanine--D-glutamate ligase: murD (QEO92_11240).
UDP-N-acetylmuramoyl-L-alanyl-gamma-D-glutamyl-L-lysine + D-Alanyl-D-alanine => UDPMurNAc(oyl-L-Ala-D-gamma-Glu-L-Lys-D-Ala-D-Ala). ATP + UDP-N-acetylmuramoyl-L-alanyl-gamma-D-glutamyl-L-lysine + D-Alanyl-D-alanine <=> ADP + Orthophosphate + UDPMurNAc(oyl-L-Ala-D-gamma-Glu-L-Lys-D-Ala-D-Ala) (R04573, EC 6.3.2.10). Catalysed by UDP-N-acetylmuramoyl-tripeptide--D-alanyl-D-alanine ligase: QEO92_11250.
UDPMurNAc(oyl-L-Ala-D-gamma-Glu-L-Lys-D-Ala-D-Ala) + di-trans,poly-cis-Undecaprenyl phosphate => MurAc(oyl-L-Ala-D-gamma-Glu-L-Lys-D-Ala-D-Ala)-diphospho-undecaprenol. UDPMurNAc(oyl-L-Ala-D-gamma-Glu-L-Lys-D-Ala-D-Ala) + di-trans,poly-cis-Undecaprenyl phosphate <=> UMP + MurAc(oyl-L-Ala-D-gamma-Glu-L-Lys-D-Ala-D-Ala)-diphospho-undecaprenol (R05629, EC 2.7.8.13). Catalysed by phospho-N-acetylmuramoyl-pentapeptide-transferase: mraY (QEO92_11245).
MurAc(oyl-L-Ala-D-gamma-Glu-L-Lys-D-Ala-D-Ala)-diphospho-undecaprenol => Undecaprenyl-diphospho-N-acetylmuramoyl-(N-acetylglucosamine)-L-alanyl-gamma-D-glutamyl-L-lysyl-D-alanyl-D-alanine. MurAc(oyl-L-Ala-D-gamma-Glu-L-Lys-D-Ala-D-Ala)-diphospho-undecaprenol + UDP-N-acetyl-alpha-D-glucosamine <=> Undecaprenyl-diphospho-N-acetylmuramoyl-(N-acetylglucosamine)-L-alanyl-gamma-D-glutamyl-L-lysyl-D-alanyl-D-alanine + UDP (R05662, EC 2.4.1.227). Catalysed by UDP-N-acetylglucosamine--N-acetylmuramyl-(pentapeptide) pyrophosphoryl-undecaprenol N-acetylglucosamine transferase: murG (QEO92_11230).
UDP-N-acetylmuramoyl-L-alanyl-D-glutamate => UDP-N-acetylmuramoyl-L-alanyl-gamma-D-glutamyl-meso-2,6-diaminopimelate. ATP + UDP-N-acetylmuramoyl-L-alanyl-D-glutamate + meso-2,6-Diaminoheptanedioate <=> ADP + Orthophosphate + UDP-N-acetylmuramoyl-L-alanyl-gamma-D-glutamyl-meso-2,6-diaminopimelate (R02788, EC 6.3.2.13). Catalysed by UDP-N-acetylmuramoyl-L-alanyl-D-glutamate--2,6-diaminopimelate ligase: QEO92_11255.
UDP-N-acetylmuramoyl-L-alanyl-gamma-D-glutamyl-meso-2,6-diaminopimelate + D-Alanyl-D-alanine => UDP-N-acetylmuramoyl-L-alanyl-D-glutamyl-6-carboxy-L-lysyl-D-alanyl-D-alanine. ATP + UDP-N-acetylmuramoyl-L-alanyl-gamma-D-glutamyl-meso-2,6-diaminopimelate + D-Alanyl-D-alanine <=> ADP + Orthophosphate + UDP-N-acetylmuramoyl-L-alanyl-D-glutamyl-6-carboxy-L-lysyl-D-alanyl-D-alanine (R04617, EC 6.3.2.10). Catalysed by UDP-N-acetylmuramoyl-tripeptide--D-alanyl-D-alanine ligase: QEO92_11250.
UDP-N-acetylmuramoyl-L-alanyl-D-glutamyl-6-carboxy-L-lysyl-D-alanyl-D-alanine + di-trans,poly-cis-Undecaprenyl phosphate => Undecaprenyl-diphospho-N-acetylmuramoyl-L-alanyl-D-glutamyl-meso-2,6-diaminopimeloyl-D-alanyl-D-alanine. UDP-N-acetylmuramoyl-L-alanyl-D-glutamyl-6-carboxy-L-lysyl-D-alanyl-D-alanine + di-trans,poly-cis-Undecaprenyl phosphate <=> UMP + Undecaprenyl-diphospho-N-acetylmuramoyl-L-alanyl-D-glutamyl-meso-2,6-diaminopimeloyl-D-alanyl-D-alanine (R05630, EC 2.7.8.13). Catalysed by phospho-N-acetylmuramoyl-pentapeptide-transferase: mraY.
Undecaprenyl-diphospho-N-acetylmuramoyl-L-alanyl-D-glutamyl-meso-2,6-diaminopimeloyl-D-alanyl-D-alanine => Undecaprenyl-diphospho-N-acetylmuramoyl-(N-acetylglucosamine)-L-alanyl-D-glutamyl-meso-2,6-diaminopimeloyl-D-alanyl-D-alanine. Undecaprenyl-diphospho-N-acetylmuramoyl-L-alanyl-D-glutamyl-meso-2,6-diaminopimeloyl-D-alanyl-D-alanine + UDP-N-acetyl-alpha-D-glucosamine <=> Undecaprenyl-diphospho-N-acetylmuramoyl-(N-acetylglucosamine)-L-alanyl-D-glutamyl-meso-2,6-diaminopimeloyl-D-alanyl-D-alanine + UDP (R05032, EC 2.4.1.227). Catalysed by UDP-N-acetylglucosamine--N-acetylmuramyl-(pentapeptide) pyrophosphoryl-undecaprenol N-acetylglucosamine transferase: murG.
UDP-N-acetyl-3-(1-carboxyvinyl)-D-glucosamine => UDP-N-acetylmuramate. UDP-N-acetylmuramate + NADP+ <=> UDP-N-acetyl-3-(1-carboxyvinyl)-D-glucosamine + NADPH + H+ (R03192, EC 1.3.1.98). Catalysed by UDP-N-acetylmuramate dehydrogenase: murB.
D-Alanine <=> D-Alanyl-D-alanine. ATP + 2 D-Alanine <=> ADP + Orthophosphate + D-Alanyl-D-alanine (R01150, EC 6.3.2.4). Catalysed by D-alanine-D-alanine ligase: QEO92_11035, QEO92_11205.
trans,trans-Farnesyl diphosphate => di-trans,poly-cis-Undecaprenyl diphosphate. trans,trans-Farnesyl diphosphate + 8 Isopentenyl diphosphate <=> di-trans,poly-cis-Undecaprenyl diphosphate + 8 Diphosphate (R06447, EC 2.5.1.31). Catalysed by undecaprenyl diphosphate synthase: QEO92_08675.
di-trans,poly-cis-Undecaprenyl diphosphate => di-trans,poly-cis-Undecaprenyl phosphate. di-trans,poly-cis-Undecaprenyl diphosphate + H2O <=> di-trans,poly-cis-Undecaprenyl phosphate + Orthophosphate (R05627, EC 3.6.1.27). Catalysed by undecaprenyl-diphosphatase: QEO92_26615.

[Other genes on the map]
mtgA (QEO92_21965): monofunctional biosynthetic peptidoglycan transglycosylase [K03814; EC 2.4.99.28]
QEO92_03980: transglycosylase domain-containing protein [K05366; EC 2.4.99.28, 3.4.16.4]
QEO92_06875: penicillin-binding protein 1A [K05366; EC 2.4.99.28, 3.4.16.4]
QEO92_25705: transglycosylase domain-containing protein [K05366; EC 2.4.99.28, 3.4.16.4]
pbpC (QEO92_22075): penicillin-binding protein 1C [K05367; EC 2.4.99.28]
QEO92_11260: penicillin-binding protein 2 [K03587; EC 3.4.16.4]
QEO92_09905: D-alanyl-D-alanine carboxypeptidase [K07258; EC 3.4.16.4]
QEO92_13065: D-alanyl-D-alanine carboxypeptidase [K07258; EC 3.4.16.4]

[Compounds on the reference map, across all species]
UDP-N-acetyl-alpha-D-glucosamine; D-Alanine; trans,trans-Farnesyl diphosphate; UDP-N-acetylmuramoyl-L-alanyl-D-glutamate; D-Alanyl-D-alanine; UDP-N-acetylmuramate; UDP-N-acetylmuramoyl-L-alanine; di-trans,poly-cis-Undecaprenyl diphosphate; UDP-N-acetyl-3-(1-carboxyvinyl)-D-glucosamine; UDPMurNAc(oyl-L-Ala-D-gamma-Glu-L-Lys-D-Ala-D-Ala); MurAc(oyl-L-Ala-D-gamma-Glu-L-Lys-D-Ala-D-Ala)-diphospho-undecaprenol; UDP-N-acetylmuramoyl-L-alanyl-gamma-D-glutamyl-meso-2,6-diaminopimelate; UDP-N-acetylmuramoyl-L-alanyl-D-glutamyl-6-carboxy-L-lysyl-D-alanyl-D-alanine; UDP-N-acetylmuramoyl-L-alanyl-gamma-D-glutamyl-L-lysine; Undecaprenyl-diphospho-N-acetylmuramoyl-(N-acetylglucosamine)-L-alanyl-gamma-D-glutamyl-L-lysyl-D-alanyl-D-alanine; Undecaprenyl-diphospho-N-acetylmuramoyl-(N-acetylglucosamine)-L-alanyl-D-isoglutaminyl-L-lysyl-D-alanyl-D-alanine; Undecaprenyl-diphospho-N-acetylmuramoyl-(N-acetylglucosamine)-L-alanyl-D-isoglutaminyl-L-lysyl-(glycyl)5-D-alanyl-D-alanine; Crosslinked peptidoglycan; Undecaprenyl-diphospho-N-acetylmuramoyl-L-alanyl-D-glutamyl-meso-2,6-diaminopimeloyl-D-alanyl-D-alanine; Undecaprenyl-diphospho-N-acetylmuramoyl-(N-acetylglucosamine)-L-alanyl-D-glutamyl-meso-2,6-diaminopimeloyl-D-alanyl-D-alanine; Undecaprenyl-diphospho-N-acetylmuramoyl-(N-acetylglucosamine)-L-alanyl-D-isoglutaminyl-L-lysyl-(glycyl)-D-alanyl-D-alanine; Undecaprenyl-diphospho-N-acetylmuramoyl-(N-acetylglucosamine)-L-alanyl-D-isoglutaminyl-L-lysyl-(glycyl)3-D-alanyl-D-alanine; Undecaprenyl-diphospho-N-acetylmuramoyl-(N-acetylglucosamine)-L-alanyl-gamma-D-glutamyl-L-lysyl-(L-alanyl-L-alanyl)-D-alanyl-D-alanine; Undecaprenyl-diphospho-N-acetylmuramoyl-(N-acetylglucosamine)-L-alanyl-gamma-D-glutamyl-L-lysyl-(L-alanyl)-D-alanyl-D-alanine; di-trans,poly-cis-Undecaprenyl phosphate; di-trans,poly-cis-Undecaprenol; UDP-N-acetyl-alpha-D-muramoyl-L-alanyl-L-glutamate

This pathway is Peptidoglycan biosynthesis - Neorhizobium petrolearium.
KEGG pathway npm00550
Class: Metabolism > Glycan biosynthesis and metabolism

Peptidoglycan is a macromolecule made of long aminosugar strands cross-linked by short peptides. It forms the cell wall in bacteria surrounding the cytoplasmic membrane. The glycan strands are typically comprised of repeating N-acetylglucosamine (GlcNAc) and N-acetylmuramic acid (MurNAc) disaccharides. Each MurNAc is linked to a peptide of three to five amino acid residues. Disaccharide subunits are first assembled on the cytoplasmic side of the bacterial membrane on a polyisoprenoid anchor (lipid I and II). Polymerization of disaccharide subunits by transglycosylases and cross-linking of glycan strands by transpeptidases occur on the other side of the membrane. Bacterial cell wall biosynthesis inhibitors form a major class of antibiotics.

[Related pathways]
D-Amino acid metabolism; Amino sugar and nucleotide sugar metabolism; Terpenoid backbone biosynthesis
